# Amino acid metabolism > amino acid degradation > branched-chain amino acids > branched-chain alpha-keto acid dehydrogenase complex > lipoamide acyltransferase component E2

Organism: Glycine max
Source: MapMan bin assignment (MapMan store resource 533)

Genes assigned to this bin (2):
- LOC100776242 (lipoamide acyltransferase component of branched-chain alpha-keto acid dehydrogenase complex, mitochondrial)
- LOC100778785 (lipoamide acyltransferase component of branched-chain alpha-keto acid dehydrogenase complex, mitochondrial)

Identifier: 4.6.7.2.2
Parent bin: Amino acid metabolism > amino acid degradation > branched-chain amino acids > branched-chain alpha-keto acid dehydrogenase complex
